Xylan degradation in Saccharothrix syringae

Class: Glycan degradation. Proteins placed by automatic annotation (unreviewed entries).

Other members. Genes: EKG83_20715 (A0A5Q0H182), EKG83_31150 (A0A5Q0H5I8)
